Purine salvage in Hydrogenophaga PBC

Genome GCF_000263795.2 (Betaproteobacteria); 2 of 5 orthologous groups present.

- Apt, Adenine/guanine phosphoribosyltransferases (COG0503; EC 2.4.2.7): Q5W_RS23115 (WP_009516944.1, 181 aa)
- Hpt1, Hypoxanthine phosphoribosyltransferase (COG2236; EC  2.4.2.8;EC 2.4.2.22): Q5W_RS11700 (WP_009517633.1, 174 aa)
Not found in this genome: DeoD (COG0813), XapA (COG0005), HptA (COG0634)
